Gluconeogenesis in Leptospira alexanderi serovar Manhao 3 str. L 60

Class: Carbohydrate biosynthesis. Proteins placed by automatic annotation (unreviewed entries).

Member: glucose-6-phosphate isomerase (EC 5.3.1.9). Genes: pgi (LEP1GSC062_1689, V6HV77)
  alpha-D-glucose 6-phosphate = beta-D-fructose 6-phosphate [RHEA:11816]
Member: triose-phosphate isomerase (EC 5.3.1.1). Genes: tpiA (LEP1GSC062_1459, V6HU22)
  D-glyceraldehyde 3-phosphate = dihydroxyacetone phosphate [RHEA:18585]
Member: phosphoenolpyruvate carboxykinase (ATP) (EC 4.1.1.49). Genes: pckA (LEP1GSC062_3905, V6I8Y3)
  oxaloacetate + ATP = phosphoenolpyruvate + ADP + CO2 [RHEA:18617]
